# Coenzyme metabolism > prenylquinone biosynthesis

Organism: Spirodela polyrhiza
Source: MapMan bin assignment (PLAZA 5.0)

Coenzyme metabolism > prenylquinone biosynthesis > 4-hydroxybenzoate biosynthesis (4):
- Spipo10G0010700
- Spipo12G0053800
- Spipo5G0006100
- Spipo5G0067700

Coenzyme metabolism > prenylquinone biosynthesis > solanesyl diphosphate synthase activities (1):
Spipo18G0029700

Coenzyme metabolism > prenylquinone biosynthesis > ubiquinone biosynthesis (5):
Spipo0G0164000, Spipo17G0038000, Spipo19G0002100, Spipo6G0006500, Spipo6G0007300

Coenzyme metabolism > prenylquinone biosynthesis > plastoquinone biosynthesis (3):
Spipo24G0023300, Spipo2G0019300, Spipo2G0063700

Coenzyme metabolism > prenylquinone biosynthesis > accessory protein activities (3):
Spipo0G0064800 Spipo3G0080400 Spipo1G0047800

Identifier: 7.8
Parent bin: Coenzyme metabolism
Child terms with annotated genes: Coenzyme metabolism > prenylquinone biosynthesis > 4-hydroxybenzoate biosynthesis (4); Coenzyme metabolism > prenylquinone biosynthesis > solanesyl diphosphate synthase activities (1); Coenzyme metabolism > prenylquinone biosynthesis > ubiquinone biosynthesis (5); Coenzyme metabolism > prenylquinone biosynthesis > plastoquinone biosynthesis (3); Coenzyme metabolism > prenylquinone biosynthesis > accessory protein activities (3)
